L-serine biosynthesis in Senegalimassilia anaerobia

Class: Amino-acid biosynthesis. Proteins placed by automatic annotation (unreviewed entries).

Sub-pathway: L-serine from 3-phospho-D-glycerate
Step 1 of 3: phosphoglycerate dehydrogenase (EC 1.1.1.95); 2-oxoglutarate reductase (EC 1.1.1.399). Genes: C1880_03735 (A0A369L8N7), C1880_07075 (A0A369LAH4)
  (2R)-3-phosphoglycerate + NAD(+) = 3-phosphooxypyruvate + NADH + H(+) [RHEA:12641]
  (R)-2-hydroxyglutarate + NAD(+) = 2-oxoglutarate + NADH + H(+) [RHEA:49612]
Step 2 of 3: phosphoserine transaminase (EC 2.6.1.52). Genes: serC (C1880_07925, A0A369L7P9)
  O-phospho-L-serine + 2-oxoglutarate = 3-phosphooxypyruvate + L-glutamate [RHEA:14329]
  4-(phosphooxy)-L-threonine + 2-oxoglutarate = (R)-3-hydroxy-2-oxo-4-phosphooxybutanoate + L-glutamate [RHEA:16573]
